Photosystem II in Rhodospirillum rubrum ATCC 11170

Genome GCF_000013085.1 (Alphaproteobacteria); 1 of 26 orthologous groups present.

- PsbD, Photosystem II reaction center D2, PsbD (COG5719): RRU_RS15360 (WP_011390722.1, 306 aa), RRU_RS15365 (WP_011390723.1, 276 aa)
Not found in this genome: PsbA (COG5716), PsbB (COG5717), PsbC (COG5718), PsbE (COG5720), PsbF (COG5721), PsbH (COG5722), PsbI (COG5723), PsbJ (COG5724), PsbK (COG5725), PsbL (COG5726), PsbM (COG5727), PsbN (COG5728), PsbO (COG5729), PsbP (COG5730), PsbT (COG5731), PsbW (COG5732), PsbX (COG5733), PsbY (COG5734), PsbZ (COG5735), Psb27 (COG5736), PsbU (COG5737), PsbV (COG5738), PsbQ (COG5739), THF1 (COG5740), Ycf12 (COG5741)
